Organism: Metarhizium rileyi. Proteins placed by automatic annotation (unreviewed entries).

Sub-pathway: 3,4-dihydroxybenzoate from 3-dehydroquinate
Step 1 of 2: 3-dehydroquinate dehydratase (EC 4.2.1.10). Genes: qutE (NOR_04207, A0A167EBG3)
  3-dehydroquinate = 3-dehydroshikimate + H2O [RHEA:21096]

Pathway: 3,4-dihydroxybenzoate biosynthesis (aromatic compound metabolism) in Metarhizium rileyi.
